Organism: Catenovulum maritimum. Proteins placed by automatic annotation (unreviewed entries).

Sub-pathway: XMP from IMP
Step 1 of 1: IMP dehydrogenase (EC 1.1.1.205). Genes: guaB (XM47_10300, A0A0J8JKT5)
  IMP + NAD(+) + H2O = XMP + NADH + H(+) [RHEA:11708]

Pathway: XMP biosynthesis via de novo pathway (purine metabolism) in Catenovulum maritimum.
